Inositol phosphate metabolism - Mycobacterium seoulense
KEGG pathway mseo00562
Organism: Mycobacterium seoulense (Prokaryotes > Bacteria > Actinomycetota > Mycobacterium)
Derived from the reference map by orthology, which does not show that the pathway is active here.
Class: Metabolism > Carbohydrate metabolism

[Reactions]
1D-myo-Inositol 3-phosphate => myo-Inositol. 1D-myo-Inositol 3-phosphate + H2O <=> myo-Inositol + Orthophosphate (R01187, EC 3.1.3.25). Catalysed by myo-inositol-1(or 4)-monophosphatase: suhB (MSEO_06330), impA (MSEO_10820).
Inositol 1-phosphate => myo-Inositol. Inositol 1-phosphate + H2O <=> myo-Inositol + Orthophosphate (R01185, EC 3.1.3.25). Catalysed by myo-inositol-1(or 4)-monophosphatase: suhB, impA.
3-Oxopropanoate => Acetyl-CoA. 3-Oxopropanoate + CoA + NAD+ <=> Acetyl-CoA + CO2 + NADH + H+ (R00705, EC 1.2.1.18, 1.2.1.27). Catalysed by malonate-semialdehyde dehydrogenase (acetylating) / methylmalonate-semialdehyde dehydrogenase: mmsA (MSEO_49010).
3-Oxopropanoate => Acetyl-CoA. 3-Oxopropanoate + CoA + NADP+ <=> Acetyl-CoA + CO2 + NADPH + H+ (R00706, EC 1.2.1.18). Catalysed by malonate-semialdehyde dehydrogenase (acetylating) / methylmalonate-semialdehyde dehydrogenase: mmsA.
Glycerone phosphate => D-Glyceraldehyde 3-phosphate. D-Glyceraldehyde 3-phosphate <=> Glycerone phosphate (R01015, EC 5.3.1.1). Catalysed by triosephosphate isomerase (TIM): tpiA (MSEO_08920).
1D-myo-Inositol 3-phosphate => 1-Phosphatidyl-1D-myo-inositol 3-phosphate. 1D-myo-Inositol 3-phosphate + CDP-diacylglycerol <=> 1-Phosphatidyl-1D-myo-inositol 3-phosphate + CMP (R13328, EC 2.7.8.-). Catalysed by phosphatidylinositol phosphate synthase: pgsA1 (MSEO_07580).
myo-Inositol 4-phosphate => myo-Inositol. myo-Inositol 4-phosphate + H2O <=> myo-Inositol + Orthophosphate (R01186, EC 3.1.3.25). Catalysed by myo-inositol-1(or 4)-monophosphatase: suhB, impA.
D-Glucose 6-phosphate <=> 1D-myo-Inositol 3-phosphate (R07324, EC 5.5.1.4). Catalysed by myo-inositol-1-phosphate synthase: MSEO_39540.

[Other genes on the map]
sapM (MSEO_50460): acid phosphatase [K21302; EC 3.1.3.64]
